Organism: Halorubrum californiense DSM 19288. Proteins placed by automatic annotation (unreviewed entries).

Sub-pathway: L-valine from pyruvate
Step 1 of 4: acetolactate synthase (EC 2.2.1.6). Genes: C463_15802 (M0DWW0)
  2 pyruvate + H(+) = (2S)-2-acetolactate + CO2 [RHEA:25249]
Step 2 of 4: ketol-acid reductoisomerase (NADP(+)) (EC 1.1.1.86); ketol-acid reductoisomerase [NAD(P)(+)] (EC 1.1.1.383); ketol-acid reductoisomerase (NAD(+)) (EC 1.1.1.382). Genes: ilvC (C463_15792, M0E0V7)
  (2R)-2,3-dihydroxy-3-methylbutanoate + NADP(+) = (2S)-2-acetolactate + NADPH + H(+) [RHEA:22068]
  (2R,3R)-2,3-dihydroxy-3-methylpentanoate + NADP(+) = (S)-2-ethyl-2-hydroxy-3-oxobutanoate + NADPH + H(+) [RHEA:13493]
  (2R)-2,3-dihydroxy-3-methylbutanoate + NAD(+) = (2S)-2-acetolactate + NADH + H(+) [RHEA:30627]
Step 3 of 4: dihydroxy-acid dehydratase (EC 4.2.1.9). Genes: ilvD (C463_07607, M0EEE9)
  (2R)-2,3-dihydroxy-3-methylbutanoate = 3-methyl-2-oxobutanoate + H2O [RHEA:24809]
  (2R,3R)-2,3-dihydroxy-3-methylpentanoate = (S)-3-methyl-2-oxopentanoate + H2O [RHEA:27694]
Step 4 of 4: branched-chain-amino-acid transaminase (EC 2.6.1.42). Genes: ilvE (C463_13499, M0E2I2)
  L-leucine + 2-oxoglutarate = 4-methyl-2-oxopentanoate + L-glutamate [RHEA:18321]
  L-valine + 2-oxoglutarate = 3-methyl-2-oxobutanoate + L-glutamate [RHEA:24813]
  L-isoleucine + 2-oxoglutarate = (S)-3-methyl-2-oxopentanoate + L-glutamate [RHEA:24801]

Not placed at a step:
Other members. Genes: C463_15797 (M0DWS3)

Pathway: L-valine biosynthesis (amino-acid biosynthesis) in Halorubrum californiense DSM 19288.
